RNA polymerase in Candidatus Rhodoluna planktonica MWH-Dar1

Genome GCF_001854225.1 (Actinomycetota); 6 of 16 orthologous groups present.

- RpoA, DNA-directed RNA polymerase, alpha subunit/40 kD subunit (COG0202): A4Z71_RS05830 (WP_070954970.1, 330 aa)
- RpoB, DNA-directed RNA polymerase, beta subunit/140 kD subunit (COG0085): A4Z71_RS06070 (WP_070955013.1, 1209 aa)
- RpoC, DNA-directed RNA polymerase, beta' subunit/160 kD subunit (COG0086): A4Z71_RS06065 (WP_269466119.1, 1406 aa)
- RpoD, DNA-directed RNA polymerase, sigma subunit (sigma70/sigma32) (COG0568): A4Z71_RS03265 (WP_084028402.1, 552 aa)
- RpoE, DNA-directed RNA polymerase specialized sigma subunit, sigma24 family (COG1595): A4Z71_RS02085 (WP_269466118.1, 202 aa), A4Z71_RS04740 (WP_084028425.1, 170 aa), A4Z71_RS06250 (WP_070955042.1, 472 aa)
- RpoZ, DNA-directed RNA polymerase, subunit K/omega (COG1758): A4Z71_RS03575 (WP_070954572.1, 84 aa)
Not found in this genome: RpoE (COG3343), RpoEps (COG5503), RpoF (COG1460), RpoN (COG1508), FliA (COG1191), RPB5 (COG2012), RPB7 (COG1095), RPB9 (COG1594), RPB11 (COG1761), RPC10 (COG1996)
